# Nicotinate and nicotinamide metabolism - Desulfurobacterium thermolithotrophum
KEGG pathway dte00760
Organism: Desulfurobacterium thermolithotrophum (Prokaryotes > Bacteria > Aquificota > Desulfurobacterium)
Genes are placed on KEGG's reference pathway by orthology. The organism may not use every step.
Only part of this genome's gene assignments is listed here.
Class: Metabolism > Metabolism of cofactors and vitamins

## NAD biosynthesis, aspartate => quinolinate => NAD (module M00115, complete in this genome)
1) L-Aspartate => Iminoaspartate. L-Aspartate + Oxygen <=> Iminoaspartate + Hydrogen peroxide (R00481, EC 1.4.3.16). Catalysed by L-aspartate oxidase: Dester_0327.
2) Iminoaspartate => Quinolinate. Quinolinate + 2 H2O + Orthophosphate <=> Iminoaspartate + Glycerone phosphate (R04292, EC 2.5.1.72). Catalysed by quinolinate synthase: Dester_0067.
3) Quinolinate => Nicotinate D-ribonucleotide. Nicotinate D-ribonucleotide + Diphosphate + CO2 <=> Quinolinate + 5-Phospho-alpha-D-ribose 1-diphosphate (R03348, EC 2.4.2.19). Catalysed by nicotinate-nucleotide pyrophosphorylase (carboxylating): Dester_1111.
4) Nicotinate D-ribonucleotide <=> Deamino-NAD+. ATP + Nicotinate D-ribonucleotide <=> Diphosphate + Deamino-NAD+ (R03005, EC 2.7.7.18). Catalysed by nicotinate-nucleotide adenylyltransferase: Dester_0124.
5) Deamino-NAD+ => NAD+. ATP + Deamino-NAD+ + Ammonia <=> AMP + Diphosphate + NAD+ (R00189, EC 6.3.1.5). Catalysed by NAD+ synthase: Dester_0664.

## Further reactions
* Nicotinate D-ribonucleotide <=> Nicotinate. Nicotinate D-ribonucleotide + Diphosphate + ADP + Orthophosphate <=> Nicotinate + 5-Phospho-alpha-D-ribose 1-diphosphate + ATP + H2O + H+ (R01724, EC 6.3.4.21). Catalysed by nicotinate phosphoribosyltransferase: Dester_0408.
* Nicotinate D-ribonucleotide => Nicotinate D-ribonucleoside. Nicotinate D-ribonucleotide + H2O <=> Nicotinate D-ribonucleoside + Orthophosphate (R03346, EC 3.1.3.5). Catalysed by 5'/3'-nucleotidase: Dester_1530.
* Nicotinate D-ribonucleoside <=> Nicotinate. Nicotinate D-ribonucleoside + Orthophosphate <=> Nicotinate + alpha-D-Ribose 1-phosphate + H+ (R02295, EC 2.4.2.1). Catalysed by purine-nucleoside phosphorylase: Dester_0931.
* Deamino-NAD+ => Nicotinate D-ribonucleotide. Deamino-NAD+ + H2O <=> AMP + Nicotinate D-ribonucleotide (R03004, EC 3.6.1.9). Catalysed by nucleoside triphosphate diphosphatase: Dester_1329.
* Nicotinamide => Nicotinate. Nicotinamide + H2O <=> Nicotinate + Ammonia (R01268, EC 3.5.1.19). Catalysed by nicotinamidase/pyrazinamidase: Dester_0479.
* NAD+ => Nicotinamide D-ribonucleotide. NAD+ + H2O <=> AMP + Nicotinamide D-ribonucleotide (R00103, EC 3.6.1.9). Catalysed by nucleoside triphosphate diphosphatase: Dester_1329.
* Nicotinamide D-ribonucleotide <=> NAD+. ATP + Nicotinamide D-ribonucleotide <=> Diphosphate + NAD+ (R00137, EC 2.7.7.18). Catalysed by nicotinate-nucleotide adenylyltransferase: Dester_0124.
* NAD+ => NADP+. ATP + NAD+ <=> ADP + NADP+ (R00104, EC 2.7.1.23). Catalysed by NAD+ kinase: Dester_1498.
* NAD+ => Nicotinamide. NAD+ + Histone N6-acetyl-L-lysine + H2O <=> Nicotinamide + Histone-L-lysine + O-Acetyl-ADP-ribose + H+ (R10633, EC 2.3.1.286). Catalysed by NAD-dependent protein deacetylase/lipoamidase: Dester_0130.
* NAD+ => Nicotinamide. NAD+ + Protein N6-acetyl-L-lysine + H2O <=> Nicotinamide + Protein lysine + O-Acetyl-ADP-ribose + H+ (R10634, EC 2.3.1.286). Catalysed by NAD-dependent protein deacetylase/lipoamidase: Dester_0130.
* Nicotinamide D-ribonucleotide => Nicotinate D-ribonucleotide. Nicotinamide D-ribonucleotide + H2O <=> Nicotinate D-ribonucleotide + Ammonia (R02322, EC 3.5.1.42). Catalysed by nicotinamide-nucleotide amidase: Dester_0337.
* Nicotinamide D-ribonucleotide => Nicotinamide-beta-riboside. Nicotinamide D-ribonucleotide + H2O <=> Nicotinamide-beta-riboside + Orthophosphate (R02323, EC 3.1.3.5). Catalysed by 5'/3'-nucleotidase: Dester_1530.
* Nicotinamide-beta-riboside <=> Nicotinamide. Nicotinamide-beta-riboside + Orthophosphate <=> Nicotinamide + alpha-D-Ribose 1-phosphate (R02294, EC 2.4.2.1). Catalysed by purine-nucleoside phosphorylase: Dester_0931.

## Modules complete in this genome
* NAD biosynthesis, aspartate => quinolinate => NAD (M00115)
